MapMan bin: Cell division > mitochondrion/peroxisome binary fission > regulatory GTPase (MIRO)
Species: Marchantia polymorpha
Database: MapMan bin assignment (MapMan store resource 538)
Identifier: 13.6.4
Parent bin: Cell division > mitochondrion/peroxisome binary fission

Genes assigned to this bin (1):
- mapoly0089s0014
